Pyruvate oxidation in Persicimonas caeni YN101

Genome GCF_007993775.1 (Myxococcota); 4 of 10 orthologous groups present.

- AcoB, Pyruvate/2-oxoglutarate/acetoin dehydrogenase complex, dehydrogenase (E1) component, beta subunit (COG0022; EC 1.2.4.1): FRD00_RS04775 (WP_141196569.1, 326 aa), FRD00_RS07825 (WP_141197135.1, 340 aa), FRD00_RS23785 (WP_141200109.1, 329 aa), FRD00_RS24340 (WP_141200211.1, 730 aa)
- AceF, Pyruvate/2-oxoglutarate dehydrogenase complex, dihydrolipoamide acyltransferase (E2) component (COG0508; EC 2.3.1.12): FRD00_RS04780 (WP_141196570.1, 428 aa), FRD00_RS08605 (WP_141197279.1, 406 aa), FRD00_RS09055 (WP_141197366.1, 304 aa), FRD00_RS10075 (WP_141197554.1, 278 aa), FRD00_RS12440 (WP_141198004.1, 447 aa), FRD00_RS17840 (WP_141198995.1, 259 aa), FRD00_RS23790 (WP_141200110.1, 461 aa), FRD00_RS26685 (WP_141200642.1, 478 aa)
- AcoA, TPP-dependent pyruvate or acetoin dehydrogenase subunit alpha (COG1071; EC 1.2.4.1): FRD00_RS04770 (WP_222615377.1, 371 aa), FRD00_RS07820 (WP_141197134.1, 339 aa), FRD00_RS23780 (WP_141200108.1, 327 aa), FRD00_RS24340 (WP_141200211.1, 730 aa)
- AceE, Pyruvate dehydrogenase complex, dehydrogenase (E1) component (COG2609; EC 1.2.4.1): FRD00_RS26680 (WP_141200641.1, 902 aa)
Not found in this genome: PorA (COG0674), PorB (COG1013), PorG (COG1014), PorD (COG1144), PflD (COG1882), PDC1 (COG3961)
